A KEGG organism pathway
Organism: Parascardovia denticolens (Prokaryotes > Bacteria > Actinomycetota > Parascardovia)
Projected from a reference pathway through KEGG orthologs, so not all of it need apply to this organism.

Reaction sequence 1 (genes listed for only part of it)
Step 1: Triacylglycerol => 1,2-Diacyl-sn-glycerol. Triacylglycerol + H2O <=> 1,2-Diacyl-sn-glycerol + Fatty acid (R02250, EC 3.1.1.3). Catalysed by triacylglycerol lipase: PSDT_0708.
Step 2: 1,2-Diacyl-sn-glycerol => 1-Acylglycerol. 1,2-Diacyl-sn-glycerol + H2O <=> 1-Acylglycerol + Fatty acid (R02687, EC 3.1.1.3). Catalysed by triacylglycerol lipase: PSDT_0708.
Step 3: 1-Acylglycerol => Glycerol. Reaction R01351. No gene is listed for this step.

Further reactions
* 1-Acyl-sn-glycerol 3-phosphate => Phosphatidate. Phosphatidate + CoA <=> 1-Acyl-sn-glycerol 3-phosphate + Acyl-CoA (R02241, EC 2.3.1.51). Catalysed by 1-acyl-sn-glycerol-3-phosphate acyltransferase: PSDT_0731.
* sn-Glycerol 3-phosphate => Glycerol. sn-Glycerol 3-phosphate + H2O <=> Glycerol + Orthophosphate (R00841, EC 3.1.3.21). Catalysed by glycerol-1-phosphatase: PSDT_0519.
* 1,2-Diacyl-sn-glycerol => Phosphatidate. ATP + 1,2-Diacyl-sn-glycerol <=> ADP + Phosphatidate (R02240, EC 2.7.1.107). Catalysed by diacylglycerol kinase (ATP): PSDT_0793.
* Digalactosyl-diacylglycerol => 1,2-Diacyl-3-beta-D-galactosyl-sn-glycerol. Digalactosyl-diacylglycerol + H2O <=> 1,2-Diacyl-3-beta-D-galactosyl-sn-glycerol + D-Galactose (R04470, EC 3.2.1.22). Catalysed by alpha-galactosidase: PSDT_1495.
* Glycerol <=> Glycerone. Glycerol + NAD+ <=> Glycerone + NADH + H+ (R01034, EC 1.1.1.6). Catalysed by glycerol dehydrogenase: PSDT_0682.
* D-Glycerate => 2-Phospho-D-glycerate. D-Glycerate + ATP <=> 2-Phospho-D-glycerate + ADP (R08572, EC 2.7.1.165). Catalysed by glycerate 2-kinase: PSDT_1440.

Name of this pathway: Glycerolipid metabolism - Parascardovia denticolens
KEGG pathway pdo00561
Class: Metabolism > Lipid metabolism
